Prostaglandin biosynthesis in Punica granatum

Class: Lipid metabolism. Proteins placed by automatic annotation (unreviewed entries).

Member: prostaglandin-E synthase (EC 5.3.99.3). Genes: CRG98_033956 (A0A2I0IPM6), LOC116215614 (A0A6P8EKH6)
  prostaglandin H2 = prostaglandin E2 [RHEA:12893]
  prostaglandin H2 = (12S)-hydroxy-(5Z,8E,10E)-heptadecatrienoate + malonaldehyde [RHEA:48644]
Other members. Genes: LOC116189288 (A0A6P8BWL9)
